Organism: Triplophysa tibetana. Proteins placed by automatic annotation (unreviewed entries).

Sub-pathway: L-glutamate from L-proline
Step 2 of 2: L-glutamate gamma-semialdehyde dehydrogenase (EC 1.2.1.88). Genes: E1301_Tti014909 (A0A5A9NFC0)
  L-glutamate 5-semialdehyde + NAD(+) + H2O = L-glutamate + NADH + 2 H(+) [RHEA:30235]

Pathway: L-proline degradation into L-glutamate (amino-acid degradation) in Triplophysa tibetana.
